Urate degradation in Callorhinus ursinus

Class: Purine metabolism. Proteins placed by automatic annotation (unreviewed entries).

Sub-pathway: (S)-allantoin from urate
Step 1 of 3: factor independent urate hydroxylase (EC 1.7.3.3). Genes: LOC112824201 (A0A3Q7P1C1)
  urate + O2 + H2O = 5-hydroxyisourate + H2O2 [RHEA:21368]
